A KEGG organism pathway
Organism: Glutamicibacter sp. ZJUTW (Prokaryotes > Bacteria > Actinomycetota > Glutamicibacter)
The steps and any description are KEGG's general ones. This genome's genes are matched to them by orthology.

Reactions
  5-Aminopentanoate <=> 5-Oxopentanoate. 5-Aminopentanoate + 2-Oxoglutarate <=> 5-Oxopentanoate + L-Glutamate (R02274, EC 2.6.1.48). Catalysed by 4-aminobutyrate aminotransferase / (S)-3-amino-2-methylpropionate transaminase / 5-aminovalerate transaminase: F0M17_03050, gabT (F0M17_11865).
  5-Oxopentanoate <=> Glutarate. 5-Oxopentanoate + NAD+ + H2O <=> Glutarate + NADH + H+ (R02401, EC 1.2.1.20). Catalysed by succinate-semialdehyde dehydrogenase / glutarate-semialdehyde dehydrogenase: F0M17_04015, F0M17_13020, F0M17_15025, F0M17_16030, F0M17_16265.
  (S)-2-Hydroxyglutarate => 2-Oxoglutarate. (S)-2-Hydroxyglutarate + Quinone <=> 2-Oxoglutarate + Hydroquinone (R12217, EC 1.1.5.13). Catalysed by (S)-2-hydroxyglutarate dehydrogenase: lhgO (F0M17_16275).
  Glutaryl-CoA => Crotonoyl-CoA. Glutaryl-CoA + Electron-transferring flavoprotein <=> Crotonoyl-CoA + Reduced electron-transferring flavoprotein + CO2 (R02488, EC 1.3.8.6). Catalysed by glutaryl-CoA dehydrogenase: F0M17_00985, F0M17_01925, F0M17_03095, F0M17_11075, F0M17_13000.
  Acetoacetyl-CoA => Acetyl-CoA. 2 Acetyl-CoA <=> CoA + Acetoacetyl-CoA (R00238, EC 2.3.1.9). Catalysed by acetyl-CoA C-acetyltransferase: F0M17_08115, F0M17_09470, F0M17_14105.
  Enzyme N6-(dihydrolipoyl)lysine => Enzyme N6-(lipoyl)lysine. Enzyme N6-(dihydrolipoyl)lysine + NAD+ <=> Enzyme N6-(lipoyl)lysine + NADH + H+ (R07618, EC 1.8.1.4). Catalysed by dihydrolipoyl dehydrogenase: lpdA (F0M17_10260).
  4-Trimethylammoniobutanal => 4-Trimethylammoniobutanoate. 4-Trimethylammoniobutanal + NAD+ + H2O <=> 4-Trimethylammoniobutanoate + NADH + H+ (R03283, EC 1.2.1.3). Catalysed by aldehyde dehydrogenase (NAD+): F0M17_00265, F0M17_15610.

Compounds on the reference map, across all species
Acetyl-CoA; 2-Oxoglutarate; Glycine; Succinate; L-Lysine; Thiamin diphosphate; Butanoyl-CoA; Acetoacetate; 2-Oxoadipate; Acetoacetyl-CoA; L-Pipecolate; 5-Aminopentanoate; N6-(L-1,3-Dicarboxypropyl)-L-lysine; (S)-2,3,4,5-Tetrahydropyridine-2-carboxylate; Carnitine; Glutarate; Glutaryl-CoA; D-Lysine; Crotonoyl-CoA; L-2-Aminoadipate; 5-Aminopentanamide; (R)-2-Hydroxyglutarate; (3S)-3,6-Diaminohexanoate; (S)-3-Hydroxybutanoyl-CoA; 4-Trimethylammoniobutanal; 4-Trimethylammoniobutanoate; (3S,5S)-3,5-Diaminohexanoate; Procollagen 5-hydroxy-L-lysine; (3S)-3-Hydroxy-N6,N6,N6-trimethyl-L-lysine; Cadaverine; Protein lysine; N6-Acetyl-L-lysine; 5-Acetamidopentanoate; (S)-2-Hydroxyglutarate; 6-Amino-2-oxohexanoate; 5-Oxopentanoate; 5-Phosphooxy-L-lysine; (S)-5-Amino-3-oxohexanoic acid; N6,N6,N6-Trimethyl-L-lysine; D-Lysopine; L-2-Aminoadipate 6-semialdehyde; Delta1-Piperideine-2-carboxylate; 5-(D-Galactosyloxy)-L-lysine-procollagen; (2R,5S)-2,5-Diaminohexanoate; L-3-Aminobutyryl-CoA; Protein N6-methyl-L-lysine; Protein N6,N6-dimethyl-L-lysine; Protein N6,N6,N6-trimethyl-L-lysine; 6-Acetamido-2-oxohexanoate; 2-Amino-5-oxohexanoate; [Dihydrolipoyllysine-residue succinyltransferase] S-glutaryldihydrolipoyllysine; 5-Aminopentanal; Enzyme N6-(lipoyl)lysine; Enzyme N6-(dihydrolipoyl)lysine; L-Hydroxylysine; 4-Carboxy-1-hydroxybutyryl-ThPP

This pathway is Lysine degradation - Glutamicibacter sp. ZJUTW.
KEGG pathway glu00310
Class: Metabolism > Amino acid metabolism

Related pathways
  Citrate cycle (TCA cycle); Lysine biosynthesis; Biotin metabolism
